Ubiquinone biosynthesis in Paraburkholderia dinghuensis

Class: Cofactor biosynthesis. Proteins placed by automatic annotation (unreviewed entries).

Member: chorismate lyase (EC 4.1.3.40). Genes: ubiC (D1Y85_05750, A0A3N6N204)
  chorismate = 4-hydroxybenzoate + pyruvate [RHEA:16505]
Member: 4-hydroxybenzoate polyprenyltransferase (EC 2.5.1.39). Genes: ubiA (D1Y85_19265, A0A3N6ML39)
  all-trans-octaprenyl diphosphate + 4-hydroxybenzoate = 4-hydroxy-3-(all-trans-octaprenyl)benzoate + diphosphate [RHEA:27782]
Member: 2-methoxy-6-polyprenyl-1,4-benzoquinol methylase (EC 2.1.1.201); demethylmenaquinone methyltransferase (EC 2.1.1.163). Genes: ubiE (D1Y85_02945, A0A3N6NLL6)
  a 2-methoxy-6-(all-trans-polyprenyl)benzene-1,4-diol + S-adenosyl-L-methionine = a 5-methoxy-2-methyl-3-(all-trans-polyprenyl)benzene-1,4-diol + S-adenosyl-L-homocysteine + H(+) [RHEA:28286]
  a 2-demethylmenaquinol + S-adenosyl-L-methionine = a menaquinol + S-adenosyl-L-homocysteine + H(+) [RHEA:42640]
Member: 4-hydroxy-3-polyprenylbenzoate decarboxylase (EC 4.1.1.98). Genes: ubiD (D1Y85_01460, A0A3N6P749)
  a 4-hydroxy-3-(all-trans-polyprenyl)benzoate + H(+) = a 2-(all-trans-polyprenyl)phenol + CO2 [RHEA:41680]
Member: 3-demethylubiquinol 3-O-methyltransferase (EC 2.1.1.64); 2-polyprenyl-6-hydroxyphenol methylase (EC 2.1.1.222). Genes: ubiG (D1Y85_00840, A0A3N6N0M8)
  a 3-demethylubiquinol + S-adenosyl-L-methionine = a ubiquinol + S-adenosyl-L-homocysteine + H(+) [RHEA:44380]
  a 3-(all-trans-polyprenyl)benzene-1,2-diol + S-adenosyl-L-methionine = a 2-methoxy-6-(all-trans-polyprenyl)phenol + S-adenosyl-L-homocysteine + H(+) [RHEA:31411]
Member: 3-demethoxyubiquinol 3-hydroxylase (EC 1.14.99.60). Genes: coq7 (D1Y85_24050, A0A3N6MX96)
  a 5-methoxy-2-methyl-3-(all-trans-polyprenyl)benzene-1,4-diol + AH2 + O2 = a 3-demethylubiquinol + A + H2O [RHEA:50908]
Other members. Genes: D1Y85_24435 (A0A3N6MA95), D1Y85_21465 (A0A3N6MMZ4), D1Y85_14510 (A0A3N6MQ50), ubiB (D1Y85_02930, A0A3N6N231), ubiT (D1Y85_04640, A0A3N6NAW4), ubiV (D1Y85_04645, A0A3N6NH01), ubiK (D1Y85_17330, A0A3N6PXF7), ubiJ (D1Y85_02935, A0A3N6Q4F2), ubiU (D1Y85_04650, A0A3N6Q7W4)
